Organism: Gordonibacter urolithinfaciens. Proteins placed by automatic annotation (unreviewed entries).

Member: coproporphyrin ferrochelatase (EC 4.99.1.9). Genes: hemH (GO738_04720, A0A6N8IIK6)
  Fe-coproporphyrin III + 2 H(+) = coproporphyrin III + Fe(2+) [RHEA:49572]

Pathway: protoheme biosynthesis (porphyrin-containing compound metabolism) in Gordonibacter urolithinfaciens.
